Nucleotides in Pseudodesulfovibrio aespoeensis Aspo 2
Subsystem of EMBL GEMs Pseudodesulfovibrio aespoeensis Aspo 2, a genome-scale metabolic model of Pseudodesulfovibrio aespoeensis Aspo 2. It holds 4 reactions and 2 genes.
The model file names no subsystems; reactions are grouped by the subsystem or pathway that their identifiers have in BiGG, VMH, KEGG or MetaCyc, so a group may be only a fragment of its pathway.

reaction | equation | compartment | EC | gene rule | PMID
ADKd: Adenylate kinase (d form) | DAMP + DATP ⇌ 2 DADP | cytosol | - | WP_013514473.1 | -
CPK1: Adenylate kinase | CMP + CTP ⇌ 2 CDP | cytosol | - | WP_013514473.1 | -
CYTK2_1: Adenylate kinase | CTP + DCMP ⇌ CDP + DCDP | cytosol | - | WP_013514473.1 | -
SADT: Sulfate adenylyltransferase | ATP + H+ + Sulfate → Adenosine 5'-phosphosulfate + Diphosphate | cytosol | 2.7.7.4 | WP_013515929.1 | -

Genes: WP_013514473.1, WP_013515929.1